Peptidyl-diphthamide biosynthesis in Colletotrichum tofieldiae

Class: Protein modification. Proteins placed by automatic annotation (unreviewed entries).

Member: 2-(3-amino-3-carboxypropyl)histidine synthase (EC 2.5.1.108). Genes: CT0861_08314 (A0A161Y538)
  L-histidyl-[translation elongation factor 2] + S-adenosyl-L-methionine = 2-[(3S)-amino-3-carboxypropyl]-L-histidyl-[translation elongation factor 2] + S-methyl-5'-thioadenosine + H(+) [RHEA:36783]
Member: diphthine methyl ester synthase (EC 2.1.1.314). Genes: CT0861_06345 (A0A161W2C1)
  2-[(3S)-amino-3-carboxypropyl]-L-histidyl-[translation elongation factor 2] + 4 S-adenosyl-L-methionine = diphthine methyl ester-[translation elongation factor 2] + 4 S-adenosyl-L-homocysteine + 3 H(+) [RHEA:42652]
Member. Genes: CT0861_03995 (A0A166Z4Y4)
  2 [3Fe-4S](0)-[protein] + 2 Fe(2+)-[Dph3] + NADH = 2 [4Fe-4S](1+)-[protein] + 2 [Dph3] + NAD(+) + H(+) [RHEA:71239]
  [3Fe-4S](1+)-[protein] + Fe(2+)-[Dph3] = [3Fe-4S](0)-[protein] + Fe(3+)-[Dph3] [RHEA:71235]
Other members. Genes: CT0861_05610 (A0A161VSL0)
